Organism: Peptostreptococcus CBA3647, genome GCF_027125355.1 (Clostridia); 6 of 12 orthologous groups of one pathway present.

- ModA, ABC-type molybdate transport system, periplasmic component (COG0725): O0R46_RS08260 (WP_269311281.1, 302 aa)
- ModB, ABC-type molybdate transport system, permease component (COG4149): O0R46_RS08255 (WP_269311280.1, 227 aa)
- MoaA, GTP 3',8-cyclase MoaA (COG2896; EC 4.1.99.22): O0R46_RS04760 (WP_269312447.1, 296 aa), O0R46_RS08270 (WP_269312553.1, 321 aa)
- MoaC, Molybdenum cofactor biosynthesis enzyme MoaC (COG0315; EC 4.6.1.17): O0R46_RS08275 (WP_269311283.1, 157 aa)
- MoeA, Molybdopterin Mo-transferase (COG0303; EC 2.10.1.1): O0R46_RS08280 (WP_269311284.1, 347 aa)
- MoaB, Molybdopterin adenylyltransferase MoaB/MogA (COG0521; EC 2.7.7.75): O0R46_RS08265 (WP_269311282.1, 311 aa)
Not found in this genome: ModC (COG4148), MoaE (COG0314), MoaD (COG1977), MobA (COG0746), MobB (COG1763), ThiF (COG0476)

Pathway or system: Molybdopterin biosynthesis.
